Nutrient uptake > metal homeostasis > copper > uptake transport > copper chaperone (CCH)
Zostera marina, MapMan bin assignment (PLAZA 5.0)

Identifier: 25.4.3.2.2
Parent bin: Nutrient uptake > metal homeostasis > copper > uptake transport

Genes assigned to this bin (1):
- Zosma05g03390
